L-leucine biosynthesis in Diaphorobacter ruginosibacter

Class: Amino-acid biosynthesis. Proteins placed by automatic annotation (unreviewed entries).

Sub-pathway: L-leucine from 3-methyl-2-oxobutanoate
Step 1 of 4: 2-isopropylmalate synthase (EC 2.3.3.13). Genes: leuA (H9K76_08980, A0A7G9RTJ0), leuA (H9K76_20475, A0A7G9RVY1)
  3-methyl-2-oxobutanoate + acetyl-CoA + H2O = (2S)-2-isopropylmalate + CoA + H(+) [RHEA:21524]
Step 2 of 4: 3-isopropylmalate dehydratase (EC 4.2.1.33). Genes: leuC (H9K76_17265, A0A7G9RL13), leuD (H9K76_17275, A0A7G9RL15)
  (2R,3S)-3-isopropylmalate = (2S)-2-isopropylmalate [RHEA:32287]
Step 3 of 4: 3-isopropylmalate dehydrogenase (EC 1.1.1.85). Genes: leuB (H9K76_17280, A0A7G9RL16)
  (2R,3S)-3-isopropylmalate + NAD(+) = 4-methyl-2-oxopentanoate + CO2 + NADH [RHEA:32271]
Step 4 of 4: branched-chain-amino-acid transaminase (EC 2.6.1.42). Genes: ilvE (H9K76_00375, A0A7G9RP75)
  L-isoleucine + 2-oxoglutarate = (S)-3-methyl-2-oxopentanoate + L-glutamate [RHEA:24801]
  L-leucine + 2-oxoglutarate = 4-methyl-2-oxopentanoate + L-glutamate [RHEA:18321]
  L-valine + 2-oxoglutarate = 3-methyl-2-oxobutanoate + L-glutamate [RHEA:24813]
